# Cationic antimicrobial peptide (CAMP) resistance - Afipia carboxidovorans OM4
KEGG pathway oco01503
Organism: Afipia carboxidovorans OM4 (Prokaryotes > Bacteria > Alphaproteobacteria > Afipia)
Derived from the reference map by orthology, which does not show that the pathway is active here.
Class: Human Diseases > Drug resistance: antimicrobial

Cationic antimicrobial peptides (CAMPs) play an important role in host defense against microbial infection and are key components of the innate immune response. These are found among all classes of life ranging from prokaryotes to humans. In addition to the natural peptides, thousands of synthetic variants have been produced. CAMPs weaken the integrity of the bacterial inner and outer membranes and subsequently kill bacterial cells. On the other hand, bacteria have developed a number of mechanisms against CAMPs. These resistance mechanisms include decreased affinity to CAMPs by substitution of anionic cell surface constituents with cationic molecules; biosynthesis and crosslinking of cell envelope components; external trapping mechanisms that bind or neutralize the CAMPs by direct secretion of proteins, or the release of CAMPs binding molecules from the host cell surface; membrane efflux pumps; and production of peptidases.

Interactions and regulation (reference wiring, genes placed by orthology):
* acrE/OCA4_c12580 [acrA]/OCA4_c17150 [acrA] binds mdtC1/acrB2/OCA4_c12570 [acrB].
* The complex of acrE/OCA4_c12580 [acrA]/OCA4_c17150 [acrA] + mdtC1/acrB2/OCA4_c12570 [acrB] binds tolC/OCA4_c19410 [tolC].
* lpxA activates KDO2-lipid A.

Genes:
* amiC (OCA4_c20370): N-acetylmuramoyl-L-alanine amidase AmiC [K01448; EC 3.5.1.28]
* OCA4_c01940: ErfK/YbiS/YcfS/YnhG family protein [K19236]
* OCA4_c07260: ErfK/YbiS/YcfS/YnhG family protein [K19236]
* OCA4_c08470: ErfK/YbiS/YcfS/YnhG family protein [K19236]
* OCA4_c09770: ErfK/YbiS/YcfS/YnhG family protein [K19236]
* OCA4_c10450: ErfK/YbiS/YcfS/YnhG family protein [K19236]
* OCA4_c11680: putative ErfK/YbiS/YcfS/YnhG family protein [K19236]
* OCA4_c32580: ErfK/YbiS/YcfS/YnhG family protein [K19236]
* OCA4_c14900: putative serine protease, do-like protein [K04771; EC 3.4.21.107]
* degP2 (OCA4_c26900): serine protease do [K04771; EC 3.4.21.107]
* OCA4_c12580: membrane fusion protein [K03585]
* OCA4_c17150: membrane fusion protein [K03585]
* acrE (OCA4_c18440): acriflavine resistance protein E [K03585]
* OCA4_c12570: acriflavin resistance protein [K18138]
* mdtC1 (OCA4_c17140): multidrug resistance protein MdtC [K18138]
* acrB2 (OCA4_c18450): acriflavine resistance protein AcrB [K18138]
* tolC (OCA4_c14110): outer membrane efflux protein TolC [K12340]
* OCA4_c19410: outer membrane protein, TolC family protein [K12340]
* lpxA (OCA4_c20560): acyl-[acyl-carrier-protein]--UDP-N-acetylglucosamine O-acyltransferase LpxA [K00677; EC 2.3.1.129]
